Nitrogen metabolism - Arabidopsis lyrata (lyrate rockcress)
KEGG pathway aly00910
Organism: Arabidopsis lyrata (lyrate rockcress) (Eukaryotes > Plants > Eudicots > Mustard family)
Genes are placed on KEGG's reference pathway by orthology. The organism may not use every step.
Class: Metabolism > Energy metabolism

The biological process of the nitrogen cycle is a complex interplay among different microorganisms catalyzing different reactions, where nitrogen is found in various oxidation states ranging from +5 in nitrate to -3 in ammonia. The core nitrogen cycle involves four reduction pathways and two oxidation pathways. Nitrogen fixation is the process of reducing atmospheric molecular nitrogen to ammonia, a biologically useful reduced form incorporated into amino acids and other vital compounds. The ability of fixing atmospheric nitrogen by the nitrogenase enzyme complex is present in restricted prokaryotes (diazotrophs). The other reduction pathways are assimilatory nitrate reduction and dissimilatory nitrate reduction both for conversion to ammonia, and denitrification. Denitrification is a respiration in which nitrate or nitrite is reduced as a terminal electron acceptor under low oxygen or anoxic conditions, producing gaseous nitrogen compounds (N2, NO and N2O) to the atmosphere. The two oxidation pathways are nitrification and anaerobic ammonium oxidation (anammox). Nitrification is the oxidation of ammonia (NH3) with oxygen into nitrite followed by the oxidation of nitrite into nitrate. The first step is performed by ammonia-oxidizing microorganisms (e.g., Nitrosomonas and Nitrosococcus) and the second step by nitrite-oxidizing microorganisms (e.g., Nitrobacter). Anammox is a biochemical process of oxidizing ammonium (NH4+) into dinitrogen gas (N2) using nitrite as an electron acceptor. It occurs in the anammoxosome, a membrane bound compartment inside the cytoplasm, of anammox bacteria (e.g., Planctomycetes).

Assimilatory nitrate reduction, nitrate => ammonia (module M00531, complete in this genome)
1. Nitrate => Nitrite. Nitrite + NAD+ + H2O <=> Nitrate + NADH + H+ (R00794, EC 1.7.1.1, 1.7.1.2). Catalysed by nitrate reductase (NAD(P)H): 9325221, 9329985. Alternatively: Nitrite + NADP+ + H2O <=> Nitrate + NADPH + H+ (R00796, EC 1.7.1.2, 1.7.1.3). Catalysed by nitrate reductase (NAD(P)H): 9325221, 9329985.
2. Nitrite => Ammonia. Ammonia + 2 H2O + 6 Oxidized ferredoxin <=> Nitrite + 6 Reduced ferredoxin + 6 H+ (R00790, EC 1.7.7.1). Catalysed by ferredoxin-nitrite reductase: 9319973.

Further reactions
- Ammonia => L-Glutamine. ATP + L-Glutamate + Ammonia <=> ADP + Orthophosphate + L-Glutamine (R00253, EC 6.3.1.2). Catalysed by glutamine synthetase: 9304500, 9306616, 9307795, 9319155, 9324551, 9327498.
- L-Glutamine => L-Glutamate. 2 L-Glutamate + 2 Oxidized ferredoxin <=> L-Glutamine + 2-Oxoglutarate + 2 Reduced ferredoxin + 2 H+ (R00021, EC 1.4.7.1). Catalysed by glutamate synthase (ferredoxin): 9309205, 9315983.
- L-Glutamate <=> Ammonia. L-Glutamate + NAD+ + H2O <=> 2-Oxoglutarate + Ammonia + NADH + H+ (R00243, EC 1.4.1.3). Catalysed by glutamate dehydrogenase (NAD(P)+): 9307342, 9307875, 9320484.
- L-Glutamate <=> Ammonia. L-Glutamate + NADP+ + H2O <=> 2-Oxoglutarate + Ammonia + NADPH + H+ (R00248, EC 1.4.1.3, 1.4.1.4). Catalysed by glutamate dehydrogenase (NAD(P)+): 9307342, 9307875, 9320484; glutamate dehydrogenase (NADP+): 9330391.
- L-Glutamine => L-Glutamate. 2 L-Glutamate + NAD+ <=> L-Glutamine + 2-Oxoglutarate + NADH + H+ (R00093, EC 1.4.1.14). Catalysed by glutamate synthase (NADH): 9300320.
- CO2 => HCO3-. HCO3- + H+ <=> CO2 + H2O (R10092, EC 4.2.1.1). Catalysed by carbonic anhydrase: 110227912, 9303243, 9307698, 9318245, 9324298, 9324841, 9326654; carbonic anhydrase: 110229117, 9300526, 9303939, 9305986, 9307149, 9312234, 9317009, 9328494, 9328496.
- HCO3- + Cyanate => Carbamate. Cyanate + H+ + HCO3- <=> CO2 + Carbamate (R03546, EC 4.2.1.104). Catalysed by cyanate lyase: 9298757, 9319500.
- Formamide => Ammonia + Formate. Formamide + H2O <=> Formate + Ammonia (R00524, EC 3.5.1.49). Catalysed by formamidase: 110226250, 9303013.
- Nitrile => Ammonia. Nitrile + 2 H2O <=> Carboxylate + Ammonia (R00540, EC 3.5.5.1). Catalysed by nitrilase: 110228405, 9311726, 9313400.

Other genes on the map
- 110225412: high affinity nitrate transporter 2.5 [K02575]
- 9300778: high affinity nitrate transporter 2.4 [K02575]
- 9300779: high affinity nitrate transporter 2.3 [K02575]
- 9309745: high affinity nitrate transporter 2.7 [K02575]
- 9311778: high affinity nitrate transporter 2.6 [K02575]
- 9313448: high affinity nitrate transporter 2.3 [K02575]
- 9325744: high-affinity nitrate transporter 2.2 [K02575]
- 9328497: high-affinity nitrate transporter 2.1 [K02575]

Compounds on the reference map, across all species
Oxygen; CO2; Ammonia; L-Glutamate; Formate; L-Glutamine; Nitrite; Carbamoyl phosphate; Hydroxylamine; Nitrate; HCO3-; Formamide; Nitric oxide; Nitrogen; Nitrile; Nitrous oxide; Cyanate; Carbamate; Hydrazine; Nitroalkane

Modules complete in this genome
- Assimilatory nitrate reduction, nitrate => ammonia (M00531)

Related pathways
- Arginine biosynthesis; Alanine, aspartate and glutamate metabolism; Cyanoamino acid metabolism; Glyoxylate and dicarboxylate metabolism
